Organism: Epilithonimonas hominis. Proteins placed by automatic annotation (unreviewed entries).

Sub-pathway: L-glutamate from L-proline
Step 2 of 2: L-glutamate gamma-semialdehyde dehydrogenase (EC 1.2.1.88). Genes: SAMN05421793_10279 (A0A1H6HXR2)
  L-glutamate 5-semialdehyde + NAD(+) + H2O = L-glutamate + NADH + 2 H(+) [RHEA:30235]

Pathway: L-proline degradation into L-glutamate (amino-acid degradation) in Epilithonimonas hominis.
